EMBL GEMs Clostridium arbusti SL206: Citric Acid Cycle
Organism: Clostridium arbusti SL206
9 reactions and 10 genes.
The model file names no subsystems; reactions are grouped by the subsystem or pathway that their identifiers have in BiGG, VMH, KEGG or MetaCyc, so a group may be only a fragment of its pathway.

- CoA + S Succinyldihydrolipoamide → Succinyl-CoA + Dihydrolipoamide in the cytosol. Oxoglutarate dehydrogenase (dihydrolipoamide S-succinyltransferase) (EC 2.3.1.61), encoded by WP_010233664.1 or WP_010240538.1.
- Fumarate + H2O ⇌ L-Malate in the cytosol. Fumarase (EC 4.2.1.2), encoded by WP_010237698.1 and WP_010237701.1.
- L-Malate + NAD+ ⇌ H+ + NADH + Oxaloacetate in the cytosol. Malate dehydrogenase (EC 1.1.1.37), encoded by WP_010236394.1 or WP_081504374.1.
- Acetyl-CoA + H2O + Oxaloacetate → Citrate + CoA + H+ in the cytosol. Citrate synthase (EC 2.3.3.3), encoded by WP_010239929.1.
- Citrate ⇌ Isocitrate in the cytosol. Aconitase (EC 4.2.1.3), encoded by WP_010239931.1.
- Cis-Aconitate + H2O ⇌ Isocitrate in the cytosol. Aconitase (half-reaction B, Isocitrate hydro-lyase) (EC 4.2.1.3), encoded by WP_010239931.1.
- Citrate ⇌ Cis-Aconitate + H2O in the cytosol. Aconitase (half-reaction A, Citrate hydro-lyase) (EC 4.2.1.3), encoded by WP_010239931.1.
- 2-Oxoglutarate + H+ → CO2 + Succinic semialdehyde in the cytosol. 2 oxoglutarate decarboxylase (EC 4.1.1.71), encoded by WP_010233950.1.
- FADH2 + Fumarate → FAD + Succinate in the cytosol. Succinate dehydrogenase (EC 1.3.5.1), encoded by WP_010234605.1.